A KEGG organism pathway
Organism: Caulobacter sp. K31 (Prokaryotes > Bacteria > Alphaproteobacteria > Caulobacter)
Projected from a reference pathway through KEGG orthologs, so not all of it need apply to this organism.

Reaction sequence 1
(1) UDP => dUDP. dUDP + Thioredoxin disulfide + H2O <=> Thioredoxin + UDP (R02018, EC 1.17.4.1). Catalysed by ribonucleoside-diphosphate reductase alpha chain: Caul_3858, Caul_4661, Caul_2560; ribonucleoside-diphosphate reductase beta chain: Caul_4709.
(2) dUDP <=> dUTP. ATP + dUDP <=> ADP + dUTP (R02331, EC 2.7.4.6). Catalysed by nucleoside-diphosphate kinase: Caul_2538.
(3) dUTP => dUMP. dUTP + H2O <=> dUMP + Diphosphate (R02100, EC 3.6.1.23). Catalysed by dUTP diphosphatase: Caul_5069.
(4) dUMP => dTMP. dUMP + 5,10-Methylenetetrahydrofolate <=> Dihydrofolate + dTMP (R02101, EC 2.1.1.45). Catalysed by thymidylate synthase: Caul_2001, Caul_3385.
(5) dTMP => dTDP. ATP + dTMP <=> ADP + dTDP (R02094, EC 2.7.4.9). Catalysed by dTMP kinase: Caul_2699.
(6) dTDP <=> dTTP. ATP + dTDP <=> ADP + dTTP (R02093, EC 2.7.4.6). Catalysed by nucleoside-diphosphate kinase: Caul_2538.

Reaction sequence 2
(1) UMP <=> UDP. ATP + UMP <=> ADP + UDP (R00158, EC 2.7.4.22). Catalysed by uridylate kinase: Caul_2803.
(2) UDP <=> UTP. ATP + UDP <=> ADP + UTP (R00156, EC 2.7.4.6). Catalysed by nucleoside-diphosphate kinase: Caul_2538.
(3) UTP => CTP. ATP + UTP + Ammonia <=> ADP + Orthophosphate + CTP (R00571, EC 6.3.4.2). Catalysed by CTP synthase: Caul_2765. Alternatively: ATP + UTP + L-Glutamine + H2O <=> ADP + Orthophosphate + CTP + L-Glutamate (R00573, EC 6.3.4.2). Catalysed by CTP synthase: Caul_2765.
(4) CTP <=> CDP. ATP + CDP <=> ADP + CTP (R00570, EC 2.7.4.6). Catalysed by nucleoside-diphosphate kinase: Caul_2538.

Reaction sequence 3
(1) ADP => dADP. dADP + Thioredoxin disulfide + H2O <=> Thioredoxin + ADP (R02017, EC 1.17.4.1). Catalysed by ribonucleoside-diphosphate reductase alpha chain: Caul_3858, Caul_4661, Caul_2560; ribonucleoside-diphosphate reductase beta chain: Caul_4709.
(2) dADP => dATP. ATP + dADP <=> ADP + dATP (R01137, EC 2.7.4.6). Catalysed by nucleoside-diphosphate kinase: Caul_2538.
(3) New starting compound: GDP => dGDP. dGDP + Thioredoxin disulfide + H2O <=> GDP + Thioredoxin (R02019, EC 1.17.4.1). Catalysed by ribonucleoside-diphosphate reductase alpha chain: Caul_3858, Caul_4661, Caul_2560; ribonucleoside-diphosphate reductase beta chain: Caul_4709.
(4) dGDP => dGTP. ATP + dGDP <=> ADP + dGTP (R01857, EC 2.7.4.6). Catalysed by nucleoside-diphosphate kinase: Caul_2538.
(5) New starting compound: CDP => dCDP. dCDP + Thioredoxin disulfide + H2O <=> Thioredoxin + CDP (R02024, EC 1.17.4.1). Catalysed by ribonucleoside-diphosphate reductase alpha chain: Caul_3858, Caul_4661, Caul_2560; ribonucleoside-diphosphate reductase beta chain: Caul_4709.
(6) dCDP <=> dCTP. ATP + dCDP <=> ADP + dCTP (R02326, EC 2.7.4.6). Catalysed by nucleoside-diphosphate kinase: Caul_2538.
(7) New starting compound: UDP => dUDP. Reaction R02018 (Caul_3858, Caul_4661, Caul_2560, Caul_4709), as in step 1 of reaction sequence 1.
(8) dUDP <=> dUTP. Reaction R02331 (Caul_2538), as in step 2 of reaction sequence 1.

Reaction sequence 4
(1) L-Glutamine => Carbamoyl phosphate. 2 ATP + L-Glutamine + HCO3- + H2O <=> 2 ADP + Orthophosphate + L-Glutamate + Carbamoyl phosphate (R00575, EC 6.3.5.5). Catalysed by carbamoyl-phosphate synthase large subunit: Caul_4285; carbamoyl-phosphate synthase small subunit: Caul_1037.
(2) Carbamoyl phosphate => N-Carbamoyl-L-aspartate. Carbamoyl phosphate + L-Aspartate <=> Orthophosphate + N-Carbamoyl-L-aspartate (R01397, EC 2.1.3.2). Catalysed by aspartate carbamoyltransferase catalytic subunit: Caul_1517.
(3) N-Carbamoyl-L-aspartate <=> (S)-Dihydroorotate. (S)-Dihydroorotate + H2O <=> N-Carbamoyl-L-aspartate (R01993, EC 3.5.2.3). Catalysed by dihydroorotase: Caul_1516, Caul_4357.
(4) (S)-Dihydroorotate <=> Orotate. (S)-Dihydroorotate + Quinone <=> Orotate + Hydroquinone (R01868, EC 1.3.5.2). Catalysed by dihydroorotate dehydrogenase: Caul_0388.
(5) Orotate + 5-Phospho-alpha-D-ribose 1-diphosphate <=> Orotidine 5'-phosphate. Orotidine 5'-phosphate + Diphosphate <=> Orotate + 5-Phospho-alpha-D-ribose 1-diphosphate (R01870, EC 2.4.2.10). Catalysed by orotate phosphoribosyltransferase: Caul_1732.
(6) Orotidine 5'-phosphate => UMP. Orotidine 5'-phosphate <=> UMP + CO2 (R00965, EC 4.1.1.23). Catalysed by orotidine-5'-phosphate decarboxylase: Caul_4774.

Reaction sequence 5
(1) Uracil => (Z)-3-Ureidoacrylate peracid. Uracil + Reduced FMN + Oxygen <=> (Z)-3-Ureidoacrylate peracid + FMN (R09936, EC 1.14.99.46). Catalysed by pyrimidine oxygenase: Caul_3982, Caul_1792.
(2) (Z)-3-Ureidoacrylate peracid => (Z)-3-Peroxyaminoacrylate. (Z)-3-Ureidoacrylate peracid + H2O <=> (Z)-3-Peroxyaminoacrylate + Carbamate (R09947, EC 3.5.1.110). Catalysed by ureidoacrylate peracid hydrolase: Caul_3979, Caul_1793.
(3) (Z)-3-Peroxyaminoacrylate <=> Aminoacrylate (R09982). Catalysed by aminoacrylate peracid reductase: Caul_3980.
(4) Aminoacrylate => 3-Oxopropanoate. Aminoacrylate + H2O <=> 3-Oxopropanoate + Ammonia (R09983, EC 3.5.1.-). Catalysed by aminoacrylate hydrolase: Caul_3981.
(5) 3-Oxopropanoate => 3-Hydroxypropanoate. 3-Hydroxypropanoate + NADP+ <=> 3-Oxopropanoate + NADPH + H+ (R09289, EC 1.1.1.-). Catalysed by 3-hydroxypropanoate dehydrogenase: Caul_0018.

Further reactions
Uracil => UMP. UMP + Diphosphate <=> Uracil + 5-Phospho-alpha-D-ribose 1-diphosphate (R00966, EC 2.4.2.9). Catalysed by uracil phosphoribosyltransferase: Caul_3184.
UMP => Uridine. UMP + H2O <=> Uridine + Orthophosphate (R00963, EC 3.1.3.5). Catalysed by 5'/3'-nucleotidase: Caul_3114.
dUMP => dUDP. ATP + dUMP <=> ADP + dUDP (R02098, EC 2.7.4.9). Catalysed by dTMP kinase: Caul_2699.
dUMP => Deoxyuridine. dUMP + H2O <=> Deoxyuridine + Orthophosphate (R02102, EC 3.1.3.5, 3.1.3.89). Catalysed by 5'/3'-nucleotidase: Caul_3114; 5'-nucleotidase: Caul_2898.
Deoxyuridine <=> Uracil. Deoxyuridine + Orthophosphate <=> Uracil + 2-Deoxy-D-ribose 1-phosphate (R02484, EC 2.4.2.4). Catalysed by thymidine phosphorylase: Caul_4214.
dTMP => Thymidine. dTMP + H2O <=> Thymidine + Orthophosphate (R01569, EC 3.1.3.5, 3.1.3.89). Catalysed by 5'/3'-nucleotidase: Caul_3114; 5'-nucleotidase: Caul_2898.
Thymidine <=> Thymine + 2-Deoxy-D-ribose 1-phosphate. Thymidine + Orthophosphate <=> Thymine + 2-Deoxy-D-ribose 1-phosphate (R01570, EC 2.4.2.4). Catalysed by thymidine phosphorylase: Caul_4214.
dTTP => dTMP. dTTP + H2O <=> dTMP + Diphosphate (R11323, EC 3.6.1.9, 3.6.1.-). Catalysed by nucleoside triphosphate diphosphatase: Caul_2613; nucleoside triphosphate pyrophosphatase: Caul_3584, Caul_5014.
Ureidoacrylate => Aminoacrylate + Carbamate. Ureidoacrylate + H2O <=> Aminoacrylate + Carbamate (R09980, EC 3.5.1.110). Catalysed by ureidoacrylate peracid hydrolase: Caul_3979, Caul_1793.
UTP => UMP. UTP + H2O <=> UMP + Diphosphate (R00662, EC 3.6.1.9, 3.6.1.-). Catalysed by nucleoside triphosphate diphosphatase: Caul_2613; nucleoside triphosphate pyrophosphatase: Caul_3584, Caul_5014.
CTP => CMP. CTP + H2O <=> CMP + Diphosphate (R00515, EC 3.6.1.9, 3.6.1.-). Catalysed by nucleoside triphosphate diphosphatase: Caul_2613; nucleoside triphosphate pyrophosphatase: Caul_3584, Caul_5014.
CMP => Cytidine. CMP + H2O <=> Cytidine + Orthophosphate (R00511, EC 3.1.3.5). Catalysed by 5'/3'-nucleotidase: Caul_3114.
CMP <=> CDP. ATP + CMP <=> ADP + CDP (R00512, EC 2.7.4.25). Catalysed by CMP/dCMP kinase: Caul_0102.
dCMP => Deoxycytidine. dCMP + H2O <=> Deoxycytidine + Orthophosphate (R01664, EC 3.1.3.5, 3.1.3.89). Catalysed by 5'/3'-nucleotidase: Caul_3114; 5'-nucleotidase: Caul_2898.
dCMP <=> dCDP. ATP + dCMP <=> ADP + dCDP (R01665, EC 2.7.4.25). Catalysed by CMP/dCMP kinase: Caul_0102.
2'-Deoxy-5-hydroxymethylcytidine-5'-diphosphate => 2'-Deoxy-5-hydroxymethylcytidine-5'-triphosphate. 2'-Deoxy-5-hydroxymethylcytidine-5'-diphosphate + ATP <=> 2'-Deoxy-5-hydroxymethylcytidine-5'-triphosphate + ADP (R00139, EC 2.7.4.6). Catalysed by nucleoside-diphosphate kinase: Caul_2538.
Deoxycytidine => Deoxyuridine. Deoxycytidine + H2O <=> Deoxyuridine + Ammonia (R02485, EC 3.5.4.5). Catalysed by cytidine deaminase: Caul_0716.
dCTP => dUTP. dCTP + H2O <=> dUTP + Ammonia (R02325, EC 3.5.4.13). Catalysed by dCTP deaminase: Caul_1662.
Cytidine => Uridine. Cytidine + H2O <=> Uridine + Ammonia (R01878, EC 3.5.4.5). Catalysed by cytidine deaminase: Caul_0716.
2',3'-Cyclic UMP => 3'-UMP. 2',3'-Cyclic UMP + H2O <=> 3'-UMP (R03538, EC 3.1.4.16). Catalysed by 2',3'-cyclic-nucleotide 2'-phosphodiesterase: Caul_0776.
3'-UMP => Uridine. 3'-UMP + H2O <=> Uridine + Orthophosphate (R01877, EC 3.1.3.6). Catalysed by 5'/3'-nucleotidase: Caul_3114.
2',3'-Cyclic CMP => 3'-CMP. 2',3'-Cyclic CMP + H2O <=> 3'-CMP (R03929, EC 3.1.4.16). Catalysed by 2',3'-cyclic-nucleotide 2'-phosphodiesterase: Caul_0776.
3'-CMP => Cytidine. 3'-CMP + H2O <=> Cytidine + Orthophosphate (R02370, EC 3.1.3.6). Catalysed by 5'/3'-nucleotidase: Caul_3114.

Name of this pathway: Pyrimidine metabolism - Caulobacter sp. K31
KEGG pathway cak00240
Class: Metabolism > Nucleotide metabolism

Modules complete in this genome
Pyrimidine ribonucleotide biosynthesis, UMP => UDP/UTP,CDP/CTP (M00052)
Deoxyribonucleotide biosynthesis, ADP/GDP/CDP/UDP => dATP/dGTP/dCTP/dUTP (M00053)
Pyrimidine deoxyribonucleotide biosynthesis, UDP => dTTP (M00938)
